minor CHO metabolism > trehalose > potential TPS/TPP;minor CHO metabolism
Chlamydomonas reinhardtii, MapMan bin assignment (MapMan 3, JGI v5.5)

Parent bin: minor CHO metabolism > trehalose
Child terms with annotated genes: minor CHO metabolism > trehalose > potential TPS/TPP;minor CHO metabolism > trehalose (1)

minor CHO metabolism > trehalose > potential TPS/TPP;minor CHO metabolism > trehalose (1):
CHLRE_06g278221v5
